Tricin biosynthesis

Organism: Oryza sativa Indica Group
Source: Plant Reactome R-OSI-9609573; GO: flavonoid biosynthetic process (GO:0009813)

Inferred computationally, by protein orthology, from the curated rice pathway; names of forms and residue numbers follow that pathway's proteins.

Parent pathway: Secondary metabolism

Steps (the source gives no order; links and order are inferred where one step's product is used by another):

(1) Desaturation of Naringenin
Equation: naringenin + 2OG + O2 → apigenin + SUCCA + H2O + CO2
Compartment: cytosol
Catalysed by: BGIOSGA015743, flavone synthase activity (EC 1.14.20.5)
Where:
  naringenin = (S)-naringenin
  2OG = 2-oxoglutarate(2-)
  SUCCA = succinate(2-)
Next: step 2

(2) Conversion of apigenein to luteolin
Equation: NADPH + apigenin + O2 → H2O + luteolin + NADP+
Compartment: cytosol
Next: step 3

(3) Conversion of luteolin to chrysoeriol
Equation: luteolin + AdoMet → Chrysoeriol + AdoHcy
Compartment: cytosol
Where:
  AdoMet = S-adenosyl-L-methionine zwitterion
  Chrysoeriol = 4',5,7-trihydroxy-3'-methoxyflavone
  AdoHcy = S-adenosyl-L-homocysteine zwitterion
Next: step 4

(4) Conversion of chrysoeriol to selgin
Equation: Chrysoeriol + O2 + NADPH → H2O + Selgin + NADP+
Compartment: cytosol
Catalysed by: BGIOSGA032680 [endoplasmic reticulum membrane], flavonoid 3'-monooxygenase activity (EC 1.14.14.82)
Where:
  Selgin = 3'-O-methyltricetin
Next: step 5

(5) Conversion of selgin to tricin
Equation: Selgin + AdoMet → Tricin + AdoHcy
Compartment: cytosol
Catalysed by: BGIOSGA027626, obsolete luteolin O-methyltransferase activity (EC 2.1.1.42)
Where:
  Tricin = 3',5'-di-O-methyltricetin

Genes (3): BGIOSGA015743, BGIOSGA027626, BGIOSGA032680